# C5-Branched dibasic acid metabolism - Pseudodesulfovibrio aespoeensis
KEGG pathway das00660
Organism: Pseudodesulfovibrio aespoeensis (Prokaryotes > Bacteria > Thermodesulfobacteriota > Pseudodesulfovibrio)
Genes are placed on KEGG's reference pathway by orthology. The organism may not use every step.
Class: Metabolism > Carbohydrate metabolism

Isoleucine biosynthesis, pyruvate => 2-oxobutanoate (module M00535, partly present):
Step 1: Pyruvate => (R)-2-Methylmalate. Reaction R07399. No gene is listed for this step.
Step 2: (R)-2-Methylmalate <=> 2-Methylmaleate. (R)-2-Methylmalate <=> 2-Methylmaleate + H2O (R03896, EC 4.2.1.35). Catalysed by 3-isopropylmalate/(R)-2-methylmalate dehydratase large subunit: Daes_1911; 3-isopropylmalate/(R)-2-methylmalate dehydratase small subunit: Daes_1910.
Step 3: 2-Methylmaleate <=> D-erythro-3-Methylmalate. 2-Methylmaleate + H2O <=> D-erythro-3-Methylmalate (R03898, EC 4.2.1.35). Catalysed by 3-isopropylmalate/(R)-2-methylmalate dehydratase large subunit: Daes_1911; 3-isopropylmalate/(R)-2-methylmalate dehydratase small subunit: Daes_1910.
Step 4: D-erythro-3-Methylmalate <=> 2-Oxobutanoate. 2-Oxobutanoate + CO2 + NADH + H+ <=> D-erythro-3-Methylmalate + NAD+ (R00994, EC 1.1.1.85). Catalysed by 3-isopropylmalate dehydrogenase: Daes_1909.

Further reactions:
  Pyruvate => (S)-2-Acetolactate. (S)-2-Acetolactate + CO2 <=> 2 Pyruvate (R00226, EC 2.2.1.6). Catalysed by acetolactate synthase I/II/III large subunit: Daes_1696, Daes_1775; acetolactate synthase I/III small subunit: Daes_0042, Daes_1695, Daes_1774.
  (S)-2-Acetolactate => (R)-Acetoin. (S)-2-Acetolactate <=> (R)-Acetoin + CO2 (R02948, EC 4.1.1.5). Catalysed by acetolactate decarboxylase: Daes_0352, Daes_3059.
  Itaconate <=> Itaconyl-CoA. ATP + Itaconate + CoA <=> ADP + Orthophosphate + Itaconyl-CoA (R02404, EC 6.2.1.5). Catalysed by succinyl-CoA synthetase alpha subunit: Daes_1686.
  Itaconyl-CoA <=> Itaconate. Succinyl-CoA + Itaconate <=> Succinate + Itaconyl-CoA (R02407, EC 2.8.3.-). Catalysed by itaconate CoA-transferase: Daes_0669.
